Pathway: Arginine and proline metabolism - Desulfovibrio falkowii
KEGG pathway dfk00330
Organism: Desulfovibrio falkowii (Prokaryotes > Bacteria > Thermodesulfobacteriota > Desulfovibrio)
The steps and any description are KEGG's general ones. This genome's genes are matched to them by orthology.
Only part of this genome's gene assignments is listed here.
Class: Metabolism > Amino acid metabolism

Reactions:
- L-Glutamate => L-Glutamyl 5-phosphate. ATP + L-Glutamate <=> ADP + L-Glutamyl 5-phosphate (R00239, EC 2.7.2.11). Catalysed by glutamate 5-kinase: proB (ACF3NB_11890).
